EMBL GEMs Moraxella nonliquefaciens CCUG 348: Transport, Outer Membrane Porin
Organism: Moraxella nonliquefaciens CCUG 348
59 reactions and 3 genes.
The model file names no subsystems; reactions are grouped by the subsystem or pathway that their identifiers have in BiGG, VMH, KEGG or MetaCyc, so a group may be only a fragment of its pathway.

- Acetate [extracellular space] <-> Acetate [periplasm]. Acetate transport via diffusion (extracellular to periplasm), encoded by pal [WP_066885620_1] or I6G26_RS09335 [WP_067007015_1].
- Adenine [extracellular space] <-> Adenine [periplasm]. Adenine transport via diffusion (extracellular to periplasm), no gene assigned.
- D-Alanyl-D-alanine [extracellular space] <-> D-Alanyl-D-alanine [periplasm]. D-alanyl-D-alanine (DalaDala) transport via diffusion (extracellular to periplasm), no gene assigned.
- L-Alanine [extracellular space] <-> L-Alanine [periplasm]. L-alanine transport via diffusion (extracellular to periplasm), no gene assigned.
- L-Aspartate [extracellular space] <-> L-Aspartate [periplasm]. L-aspartate transport via diffusion (extracellular to periplasm), no gene assigned.
- Butyrate (n-C4:0) [extracellular space] <-> Butyrate (n-C4:0) [periplasm]. Butyrate transport via diffusion (extracellular to periplasm), encoded by pal [WP_066885620_1] or I6G26_RS09335 [WP_067007015_1].
- Calcium [extracellular space] <-> Calcium [periplasm]. Calcium (Ca+2) transport via diffusion (extracellular to periplasm) (EC 3.6.3.8), encoded by pal [WP_066885620_1] or I6G26_RS09335 [WP_067007015_1].
- Choline [extracellular space] <-> Choline [periplasm]. Choline transport via diffusion (extracellular to periplasm), no gene assigned.
- Chloride [extracellular space] <-> Chloride [periplasm]. Chloride (Cl-1) transport via diffusion (extracellular to periplasm), encoded by pal [WP_066885620_1] or I6G26_RS09335 [WP_067007015_1].
- CO2 [extracellular space] <-> CO2 [periplasm]. CO2 transport via diffusion (extracellular to periplasm), encoded by pal [WP_066885620_1] or I6G26_RS09335 [WP_067007015_1].
- Cu2+ [extracellular space] <-> Cu2+ [periplasm]. Copper (Cu+2) transport via diffusion (extracellular to periplasm), encoded by pal [WP_066885620_1] or I6G26_RS09335 [WP_067007015_1].
- L-Cysteine [extracellular space] <-> L-Cysteine [periplasm]. L-cysteine transport via diffusion (extracellular to periplasm), no gene assigned.
- Decanoate (n-C10:0) [extracellular space] <-> Decanoate (n-C10:0) [periplasm]. Decanoate transport via diffusion (extracellular to periplasm), no gene assigned.
- Ethanol [extracellular space] <-> Ethanol [periplasm]. Ethanol transport via diffusion (extracellular to periplasm), encoded by pal [WP_066885620_1] or I6G26_RS09335 [WP_067007015_1].
- Fe2+ [extracellular space] <-> Fe2+ [periplasm]. Iron (II) transport via diffusion (extracellular to periplasm), encoded by pal [WP_066885620_1] or I6G26_RS09335 [WP_067007015_1].
- Fe3+ [extracellular space] <-> Fe3+ [periplasm]. Iron (III) transport via diffusion (extracellular to periplasm), encoded by pal [WP_066885620_1] or I6G26_RS09335 [WP_067007015_1].
- Formate [extracellular space] <-> Formate [periplasm]. Formate transport via diffusion (extracellular to periplasm), encoded by pal [WP_066885620_1] or I6G26_RS09335 [WP_067007015_1].
- Sn-Glycero-3-phosphoethanolamine [extracellular space] <-> Sn-Glycero-3-phosphoethanolamine [periplasm]. Glycero-3-phosphoethanolamine transport via diffusion (extracellular to periplasm), no gene assigned.
- D-Glucuronate [extracellular space] <-> D-Glucuronate [periplasm]. D-glucuronat transport via diffusion (extracellular to periplasm), encoded by pal [WP_066885620_1] or I6G26_RS09335 [WP_067007015_1].
- Glycerol [extracellular space] <-> Glycerol [periplasm]. Glycerol transport via diffusion (extracellular to periplasm), encoded by pal [WP_066885620_1] or I6G26_RS09335 [WP_067007015_1].
- Glycine [extracellular space] <-> Glycine [periplasm]. Glycine transport via diffusion (extracellular to periplasm), no gene assigned.
- Reduced glutathione [extracellular space] <-> Reduced glutathione [periplasm]. Glutathione transport via diffusion (extracellular to periplasm), no gene assigned.
- H2O [extracellular space] <-> H2O [periplasm]. H2O transport via diffusion (extracellular to periplasm), encoded by pal [WP_066885620_1] or I6G26_RS09335 [WP_067007015_1] or I6G26_RS10525 [WP_067007647_1] (can also be spontaneous).
- Hydrogen sulfide [extracellular space] <-> Hydrogen sulfide [periplasm]. H2s transport via diffusion (extracellular to periplasm), no gene assigned.
- H2 [extracellular space] <-> H2 [periplasm]. Hydrogen transport via diffusion (extracellular to periplasm), encoded by pal [WP_066885620_1] or I6G26_RS09335 [WP_067007015_1].
- 3-hydroxycinnamic acid [extracellular space] <-> 3-hydroxycinnamic acid [periplasm]. 3-hydroxycinnamic acid transport via diffusion (extracellular to periplasm), no gene assigned.
- 3-(3-hydroxy-phenyl)propionate [extracellular space] <-> 3-(3-hydroxy-phenyl)propionate [periplasm]. 3-(3-hydroxyphenyl)propionate transport via diffusion (extracellular to periplasm), no gene assigned.
- H+ [extracellular space] <-> H+ [periplasm]. Proton transport via diffusion (extracellular to periplasm), encoded by pal [WP_066885620_1] or I6G26_RS09335 [WP_067007015_1].
- Hypoxanthine [extracellular space] <-> Hypoxanthine [periplasm]. Hypoxanthine transport via diffusion (extracellular to periplasm), encoded by pal [WP_066885620_1] or I6G26_RS09335 [WP_067007015_1].
- L-Isoleucine [extracellular space] <-> L-Isoleucine [periplasm]. L-isoleucine transport via diffusion (extracellular to periplasm), encoded by pal [WP_066885620_1] or I6G26_RS09335 [WP_067007015_1].
- Potassium [extracellular space] <-> Potassium [periplasm]. Potassium transport via diffusion (extracellular to periplasm), encoded by pal [WP_066885620_1] or I6G26_RS09335 [WP_067007015_1].
- L-alanine-L-glutamate [extracellular space] <-> L-alanine-L-glutamate [periplasm]. L-alanyl-L-glutamate transport via diffusion (extracellular to periplasm), no gene assigned.
- L-Leucine [extracellular space] <-> L-Leucine [periplasm]. L-leucine transport via diffusion (extracellular to periplasm), encoded by pal [WP_066885620_1] or I6G26_RS09335 [WP_067007015_1].
- L-Lysine [extracellular space] <-> L-Lysine [periplasm]. L-lysine transport via diffusion (extracellular to periplasm), encoded by pal [WP_066885620_1] or I6G26_RS09335 [WP_067007015_1].
- Methanol [extracellular space] <-> Methanol [periplasm]. Methanol transport via diffusion (extracellular to periplasm), encoded by pal [WP_066885620_1] or I6G26_RS09335 [WP_067007015_1].
- Magnesium [extracellular space] <-> Magnesium [periplasm]. Magnesium (Mg+2) transport via diffusion (extracellular to periplasm), encoded by pal [WP_066885620_1] or I6G26_RS09335 [WP_067007015_1].
- Mn2+ [extracellular space] <-> Mn2+ [periplasm]. Manganese (Mn+2) transport via diffusion (extracellular to periplasm), encoded by pal [WP_066885620_1] or I6G26_RS09335 [WP_067007015_1].
- Molybdate [extracellular space] <-> Molybdate [periplasm]. Molybdate transport via diffusion (extracellular to periplasm), encoded by pal [WP_066885620_1] or I6G26_RS09335 [WP_067007015_1].
- Nitrous oxide [extracellular space] <-> Nitrous oxide [periplasm]. Nitrious oxide transport via diffusion (extracellular to periplasm), no gene assigned.
- Sodium [extracellular space] <-> Sodium [periplasm]. Sodium transport via diffusion (extracellular to periplasm), encoded by pal [WP_066885620_1] or I6G26_RS09335 [WP_067007015_1].
- Ammonium [extracellular space] <-> Ammonium [periplasm]. Ammonia transport via diffusion (extracellular to periplasm), encoded by pal [WP_066885620_1] or I6G26_RS09335 [WP_067007015_1] (can also be spontaneous).
- Nickel [extracellular space] <-> Nickel [periplasm]. Nickel transport via diffusion (extracellular to periplasm), encoded by pal [WP_066885620_1] or I6G26_RS09335 [WP_067007015_1].
- Nitrite [extracellular space] <-> Nitrite [periplasm]. Nitrite transport via diffusion (extracellular to periplasm), encoded by pal [WP_066885620_1] or I6G26_RS09335 [WP_067007015_1].
- Nitrate [extracellular space] <-> Nitrate [periplasm]. Nitrate transport via diffusion (extracellular to periplasm), encoded by pal [WP_066885620_1] or I6G26_RS09335 [WP_067007015_1].
- Octanoate (n-C8:0) [extracellular space] <-> Octanoate (n-C8:0) [periplasm]. Octanoate transport via diffusion (extracellular to periplasm), no gene assigned.
- Phosphate [extracellular space] <-> Phosphate [periplasm]. Phosphate transport via diffusion (extracellular to periplasm), encoded by pal [WP_066885620_1] or I6G26_RS09335 [WP_067007015_1].
- (R)-Pantothenate [extracellular space] <-> (R)-Pantothenate [periplasm]. Pantothenate transport via diffusion (extracellular to periplasm), no gene assigned.
- Propionate (n-C3:0) [extracellular space] <-> Propionate (n-C3:0) [periplasm]. Propionate transport via diffusion, encoded by pal [WP_066885620_1] or I6G26_RS09335 [WP_067007015_1].
- L-Prolinylglycine [extracellular space] <-> L-Prolinylglycine [periplasm]. L-Prolinylglycine transport via diffusion (extracellular to periplasm), no gene assigned.
- Putrescine [extracellular space] <-> Putrescine [periplasm]. Putrescine transport via diffusion (extracellular to periplasm), no gene assigned.
- Pyruvate [extracellular space] <-> Pyruvate [periplasm]. Pyruvate transport via diffusion (extracellular to periplasm), encoded by pal [WP_066885620_1] or I6G26_RS09335 [WP_067007015_1].
- Sulfite [extracellular space] <-> Sulfite [periplasm]. Sulfite transport via diffusion (extracellular to periplasm), encoded by pal [WP_066885620_1] or I6G26_RS09335 [WP_067007015_1].
- Sulfate [extracellular space] <-> Sulfate [periplasm]. Sulfate transport via diffusion (extracellular to periplasm), encoded by pal [WP_066885620_1] or I6G26_RS09335 [WP_067007015_1].
- Taurine [extracellular space] <-> Taurine [periplasm]. Taurine transport via diffusion (extracellular to periplasm), encoded by pal [WP_066885620_1] or I6G26_RS09335 [WP_067007015_1].
- L-Tryptophan [extracellular space] <-> L-Tryptophan [periplasm]. L-tryptophan transport via diffusion (extracellular to periplasm), no gene assigned.
- Thiosulfate [extracellular space] <-> Thiosulfate [periplasm]. Thiosulfate transport via diffusion (extracellular to periplasm), encoded by pal [WP_066885620_1] or I6G26_RS09335 [WP_067007015_1].
- Uracil [extracellular space] <-> Uracil [periplasm]. Uracil transport via diffusion (extracellular to periplasm), no gene assigned.
- L-Valine [extracellular space] <-> L-Valine [periplasm]. L-valine transport via diffusion (extracellular to periplasm), encoded by pal [WP_066885620_1] or I6G26_RS09335 [WP_067007015_1].
- Zinc [extracellular space] <-> Zinc [periplasm]. Zinc (Zn+2) transport via diffusion (extracellular to periplasm), encoded by pal [WP_066885620_1] or I6G26_RS09335 [WP_067007015_1].

Genes: pal, I6G26_RS09335, I6G26_RS10525